AMP biosynthesis via de novo pathway in Qiania dongpingensis

Class: Purine metabolism. Proteins placed by automatic annotation (unreviewed entries).

Sub-pathway: AMP from IMP
Step 1 of 2: adenylosuccinate synthase (EC 6.3.4.4). Genes: purA (H9Q78_06495, A0A7G9G7H8)
  IMP + L-aspartate + GTP = N(6)-(1,2-dicarboxyethyl)-AMP + GDP + phosphate + 2 H(+) [RHEA:15753]
Step 2 of 2: adenylosuccinate lyase (EC 4.3.2.2). Genes: H9Q78_06500 (A0A7G9G7H9)
  N(6)-(1,2-dicarboxyethyl)-AMP = fumarate + AMP [RHEA:16853]
  (2S)-2-[5-amino-1-(5-phospho-beta-D-ribosyl)imidazole-4-carboxamido]succinate = 5-amino-1-(5-phospho-beta-D-ribosyl)imidazole-4-carboxamide + fumarate [RHEA:23920]
